L-glutamate biosynthesis via GLT pathway in Durio zibethinus

Class: Amino-acid biosynthesis. Proteins placed by automatic annotation (unreviewed entries).

Sub-pathway: L-glutamate from 2-oxoglutarate and L-glutamine (NAD(+) route)
Step 1 of 1: glutamate synthase (NADH) (EC 1.4.1.14). Genes: LOC111280486 (A0A6P5X5H3), LOC111289287 (A0A6P5Y667), LOC111309227 (A0A6P6AGL9)
  2 L-glutamate + NAD(+) = L-glutamine + 2-oxoglutarate + NADH + H(+) [RHEA:13753]
